MapMan bin: Protein modification > phosphorylation > protein kinase (BUD32)
Species: Oryza sativa ssp. indica
Database: MapMan bin assignment (PLAZA 5.0)
Identifier: 18.4.9
Parent bin: Protein modification > phosphorylation

Genes assigned to this bin (1):
- OsR498G1018746100.01
